Organism: Eucalyptus grandis
Source: MapMan bin assignment (PLAZA 5.0)

Genes assigned to this bin (1):
- LOC104421770 (U11/U12 small nuclear ribonucleoprotein 59 kDa protein)

MapMan bin: RNA processing > pre-mRNA splicing > U12-type-intron-specific minor spliceosome > U11 small nuclear ribonucleoprotein particle (snRNP) > protein factor (U11-59K)
Identifier: 16.2.4.1.3
Parent bin: RNA processing > pre-mRNA splicing > U12-type-intron-specific minor spliceosome > U11 small nuclear ribonucleoprotein particle (snRNP)
